NAD biosynthesis in Dysgonomonas HDW5A

Genome GCF_011299555.1 (Bacteroidota); 7 of 9 orthologous groups present.

- NadB, Aspartate oxidase (COG0029; EC 1.4.3.16): G7050_RS07700 (WP_166113555.1, 526 aa)
  L-aspartate + O2 = iminosuccinate + H2O2
- NadA, Quinolinate synthase (COG0379; EC 2.5.1.72): G7050_RS07705 (WP_166113558.1, 335 aa)
  iminosuccinate + dihydroxyacetone phosphate = quinolinate + phosphate + 2 H2O + H(+)
- NadC, Nicotinate-nucleotide pyrophosphorylase (COG0157; EC 2.4.2.19): G7050_RS07695 (WP_166113553.1, 286 aa)
  nicotinate beta-D-ribonucleotide + CO2 + diphosphate = quinolinate + 5-phospho-alpha-D-ribose 1-diphosphate + 2 H(+)
- PncB, Nicotinate phosphoribosyltransferase (COG1488; EC 6.3.4.21): G7050_RS04455 (WP_166111777.1, 386 aa)
  5-phospho-alpha-D-ribose 1-diphosphate + nicotinate + ATP + H2O = nicotinate beta-D-ribonucleotide + ADP + phosphate + diphosphate
- NadD, Nicotinate mononucleotide adenylyltransferase (COG1057; EC 2.7.7.18): G7050_RS00780 (WP_166109783.1, 191 aa)
  nicotinate beta-D-ribonucleotide + ATP + H(+) = deamido-NAD(+) + diphosphate
- NadE, NAD+ synthase (COG0171; EC 6.3.1.5): G7050_RS17070 (WP_166117472.1, 645 aa)
  deamido-NAD(+) + NH4(+) + ATP = AMP + diphosphate + NAD(+) + H(+)
- PncC, Nicotinamide mononucleotide deamidase (COG1546; EC 3.5.1.42): G7050_RS16100 (WP_166117286.1, 408 aa)
  beta-nicotinamide D-ribonucleotide + H2O = nicotinate beta-D-ribonucleotide + NH4(+)
Not found in this genome: NadR (COG1056), NadR3 (COG3172)
